Polypeptide chain elongation in Nocardioides marmotae

Class: Protein biosynthesis. Proteins placed by automatic annotation (unreviewed entries).

Other members. Genes: efp (GGQ22_20435, A0A6I3JHN3)
